Pathway: beta-Lactam resistance - Streptomyces coeruleorubidus
KEGG pathway scoe01501
Organism: Streptomyces coeruleorubidus (Prokaryotes > Bacteria > Actinomycetota > Streptomyces)
The steps and any description are KEGG's general ones. This genome's genes are matched to them by orthology.
Class: Human Diseases > Drug resistance: antimicrobial

Interactions and regulation (reference wiring, genes placed by orthology):
* Key: -> activation, -| inhibition, => induced expression, =| repressed expression, --- binding, -+- dissociation, ..> indirect effect, -/- lost interaction, ... state change.
* bla/CP976_22705 [penP] -| beta-Lactam antibiotics
* beta-Lactam antibiotics -| CP976_27905 [mrcA]; mrdA; CP976_12095 [ftsI]
* beta-Lactam antibiotics -> CP976_28090 [oppA] group (CP976_28090 [oppA], CP976_28095 [oppB], CP976_28100 [oppC], CP976_28105 [oppD], CP976_28110 [oppF]) (indirect effect)
* beta-Lactam antibiotics -> CP976_05185 [blaR1]/CP976_17985 [blaR1]/CP976_25590 [blaR1]
* CP976_28090 [oppA] group -> CP976_03660 [nagZ] group (CP976_03660 [nagZ], CP976_16050 [nagZ], CP976_28805 [nagZ], CP976_33460 [nagZ]) (indirect effect)

Genes:
* CP976_03660: glycoside hydrolase family 3 protein [K01207; EC 3.2.1.52]
* CP976_16050: glycoside hydrolase family 3 protein [K01207; EC 3.2.1.52]
* CP976_28805: glycoside hydrolase family 3 protein [K01207; EC 3.2.1.52]
* CP976_33460: glycoside hydrolase family 3 protein [K01207; EC 3.2.1.52]
* CP976_28090: ABC transporter substrate-binding protein [K15580]
* CP976_28095: ABC transporter permease [K15581]
* CP976_28100: ABC transporter permease [K15582]
* CP976_28105: ABC transporter ATP-binding protein [K15583]
* CP976_28110: dipeptide ABC transporter ATP-binding protein [K10823]
* CP976_05185: M56 family peptidase [K02172]
* CP976_17985: M56 family peptidase [K02172]
* CP976_25590: M56 family peptidase [K02172]
* bla (CP976_06640): class A beta-lactamase [K17836; EC 3.5.2.6]
* CP976_22705: serine hydrolase [K17836; EC 3.5.2.6]
* bla (CP976_22720): class A beta-lactamase [K17836; EC 3.5.2.6]
* CP976_35705: MarR family transcriptional regulator [K18131]
* CP976_04390: TetR/AcrR family transcriptional regulator [K18135]
* CP976_27905: penicillin-binding protein [K05366; EC 2.4.99.28, 3.4.16.4]
* mrdA (CP976_15180): penicillin-binding protein 2 [K05515; EC 3.4.16.4]
* CP976_12095: penicillin-binding protein 2 [K03587; EC 3.4.16.4]
